Protein biosynthesis > aminoacyl-tRNA synthetase activities > alanine-tRNA ligase
Brassica napus, MapMan bin assignment (PLAZA 5.0)

Identifier: 17.2.1
Parent bin: Protein biosynthesis > aminoacyl-tRNA synthetase activities

Genes assigned to this bin (8):
- C06p05260
- BNapus_Darmor_BZH_scaffold_38p00390
- C02p11280
- C05p34040
- A08p03280
- A05p20290
- C03p89530
- A06p03300
